Membrane Lipid Metabolism in Methylacidiphilum infernorum V4
Subsystem of EMBL GEMs Methylacidiphilum infernorum V4, a genome-scale metabolic model of Methylacidiphilum infernorum V4. It holds 11 reactions and 10 genes.
The model file names no subsystems; reactions are grouped by the subsystem or pathway that their identifiers have in BiGG, VMH, KEGG or MetaCyc, so a group may be only a fragment of its pathway.

1. Acetyl-CoA C-acyltransferase (butanoyl-CoA) (r) (ACACT2r), EC 2.3.1.9
   Acetyl-CoA + Butanoyl-CoA <-> 3-Oxohexanoyl-CoA + Coenzyme A  (cytosol)

2. Acetyl-CoA carboxylase (ACCOAC), EC 6.4.1.2
   Acetyl-CoA + ATP + Bicarbonate -> ADP + H+ + Malonyl-CoA + Phosphate  (cytosol)
   Genes: WP_012463976.1 and WP_012464001.1 and WP_012464004.1 and WP_048810418.1

3. Malonyl-CoA-ACP transacylase (MCOATA), EC 2.3.1.86
   Acyl carrier protein + Malonyl-CoA <-> Coenzyme A + Malonyl-[acyl-carrier protein]  (cytosol)
   Genes: WP_012462773.1 or (WP_012462773.1 and WP_048810425.1)

4. Beta-ketoacyl-ACP synthase (KAS14), EC 2.3.1.86
   Acetyl-ACP + H+ + Malonyl-[acyl-carrier protein] -> Acyl carrier protein + Acetoacetyl-ACP + CO2  (cytosol)
   Genes: WP_012462770.1 or WP_012463553.1

5. Acetyl-CoA ACP transacylase (ACOATA), EC 2.3.1.86
   Acyl carrier protein + Acetyl-CoA <-> Acetyl-ACP + Coenzyme A  (cytosol)
   Genes: WP_012462770.1 or WP_012463553.1

6. Beta-ketoacyl-ACP synthase (2) (KAS15), EC 2.3.1.180
   Acetyl-CoA + H+ + Malonyl-[acyl-carrier protein] -> Acetoacetyl-ACP + CO2 + Coenzyme A  (cytosol)
   Genes: WP_012462770.1 or WP_012463553.1

7. 3-hydroxy-myristoyl-ACP synthesis (KAS16)
   Dodecanoyl-ACP (n-C12:0ACP) + 2 H+ + Malonyl-[acyl-carrier protein] + Nicotinamide adenine dinucleotide phosphate - reduced -> (R)-3-Hydroxytetradecanoyl-[acyl-carrier protein] + Acyl carrier protein + CO2 + Nicotinamide adenine dinucleotide phosphate  (cytosol)
   Genes: WP_012462770.1 and WP_012462772.1

8. Malonyl-ACP decarboxylase (MACPD), EC 4.1.1.87
   H+ + Malonyl-[acyl-carrier protein] -> Acetyl-ACP + CO2  (cytosol)
   Genes: WP_012462770.1 or WP_012463553.1

9. Acyl-CoA dehydrogenase (butanoyl-CoA) (ACOAD1f), EC 1.3.99.3
   Butanoyl-CoA + Flavin adenine dinucleotide oxidized <-> Crotonoyl-CoA + Flavin adenine dinucleotide reduced  (cytosol)

10. CDP-Diacylglycerol pyrophostatase (Ecoli) (CDAPPA_EC)
   H2O + 0.02 CDPdiacylglycerol (E coli) -> CMP + 2 H+ + 0.02 Phosphatidate (E.coli)  (cytosol)

11. CDP-Diacylglycerol synthetase (Ecoli) (DASYN_EC)
   CTP + H+ + 0.02 Phosphatidate (E.coli) <-> Diphosphate + 0.02 CDPdiacylglycerol (E coli)  (cytosol)
   Genes: WP_012462356.1

Genes: WP_012463976.1, WP_012464001.1, WP_012464004.1, WP_048810418.1, WP_012462770.1, WP_012463553.1, WP_012462356.1, WP_012462772.1, WP_012462773.1, WP_048810425.1